EMBL GEMs Methylomonas methanica MC09: Central Metabolism
Organism: Methylomonas methanica MC09
4 reactions and 3 genes.
The model file names no subsystems; reactions are grouped by the subsystem or pathway that their identifiers have in BiGG, VMH, KEGG or MetaCyc, so a group may be only a fragment of its pathway.

- Butanoyl-CoA ⇌ Isobutyryl-CoA in the cytosol. Isobutyryl-CoA mutase (EC 5.4.99.13), no gene assigned.
- Myo-Inositol + NAD+ → H+ + NADH + 2-Inosose in the cytosol. Inositol 2-dehydrogenase (EC 1.1.1.18), encoded by WP_013820810.1.
- CoA + Pyruvate + Ferredoxin (oxidized form 4:2) → Acetyl-CoA + CO2 + H+ + Ferredoxin (reduced form 4:2) in the cytosol. Pyruvate synthase, encoded by WP_013819393.1.
- ATP + Phosphate + Pyruvate → AMP + H+ + Phosphoenolpyruvate + Diphosphate in the cytosol. Pyruvate,phosphate dikinase. (EC 2.7.9.1), encoded by WP_013818848.1.